# Phenylalanine, tyrosine and tryptophan biosynthesis - Ralstonia mannitolilytica
KEGG pathway rmn00400
Organism: Ralstonia mannitolilytica (Prokaryotes > Bacteria > Betaproteobacteria > Ralstonia)
Projected from a reference pathway through KEGG orthologs, so not all of it need apply to this organism.
Only part of this genome's gene assignments is listed here.
Class: Metabolism > Amino acid metabolism

Shikimate pathway, phosphoenolpyruvate + erythrose-4P => chorismate (module M00022, complete in this genome):
1) Phosphoenolpyruvate + D-Erythrose 4-phosphate => 2-Dehydro-3-deoxy-D-arabino-heptonate 7-phosphate. Phosphoenolpyruvate + D-Erythrose 4-phosphate + H2O <=> 2-Dehydro-3-deoxy-D-arabino-heptonate 7-phosphate + Orthophosphate (R01826, EC 2.5.1.54). Catalysed by 3-deoxy-7-phosphoheptulonate synthase: TK49_16270, TK49_20815.
2) 2-Dehydro-3-deoxy-D-arabino-heptonate 7-phosphate => 3-Dehydroquinate. 2-Dehydro-3-deoxy-D-arabino-heptonate 7-phosphate <=> 3-Dehydroquinate + Orthophosphate (R03083, EC 4.2.3.4). Catalysed by 3-dehydroquinate synthase: TK49_00485.
3) 3-Dehydroquinate <=> 3-Dehydroshikimate. 3-Dehydroquinate <=> 3-Dehydroshikimate + H2O (R03084, EC 4.2.1.10). Catalysed by 3-dehydroquinate dehydratase II: TK49_06475.
4) 3-Dehydroshikimate <=> Shikimate. Shikimate + NADP+ <=> 3-Dehydroshikimate + NADPH + H+ (R02413, EC 1.1.1.25). Catalysed by shikimate dehydrogenase: aroE (TK49_06515).
5) Shikimate => Shikimate 3-phosphate. ATP + Shikimate <=> ADP + Shikimate 3-phosphate (R02412, EC 2.7.1.71). Catalysed by shikimate kinase: TK49_00490.
6) Shikimate 3-phosphate <=> 5-O-(1-Carboxyvinyl)-3-phosphoshikimate. Phosphoenolpyruvate + Shikimate 3-phosphate <=> Orthophosphate + 5-O-(1-Carboxyvinyl)-3-phosphoshikimate (R03460, EC 2.5.1.19). Catalysed by 3-phosphoshikimate 1-carboxyvinyltransferase: TK49_08800.
7) 5-O-(1-Carboxyvinyl)-3-phosphoshikimate => Chorismate. 5-O-(1-Carboxyvinyl)-3-phosphoshikimate <=> Chorismate + Orthophosphate (R01714, EC 4.2.3.5). Catalysed by chorismate synthase: TK49_12565.

Tryptophan biosynthesis, chorismate => tryptophan (module M00023, complete in this genome):
1) Chorismate => Anthranilate. Chorismate + Ammonia <=> Anthranilate + Pyruvate + H2O (R00985, EC 4.1.3.27). Catalysed by anthranilate synthase component I: TK49_00050; anthranilate synthase component II: TK49_00055. Alternatively: Chorismate + L-Glutamine <=> Anthranilate + Pyruvate + L-Glutamate (R00986, EC 4.1.3.27). Catalysed by anthranilate synthase component I: TK49_00050; anthranilate synthase component II: TK49_00055.
2) Anthranilate <=> N-(5-Phospho-D-ribosyl)anthranilate. N-(5-Phospho-D-ribosyl)anthranilate + Diphosphate <=> Anthranilate + 5-Phospho-alpha-D-ribose 1-diphosphate (R01073, EC 2.4.2.18). Catalysed by anthranilate phosphoribosyltransferase: trpD (TK49_00065).
3) N-(5-Phospho-D-ribosyl)anthranilate <=> 1-(2-Carboxyphenylamino)-1-deoxy-D-ribulose 5-phosphate (R03509, EC 5.3.1.24). Catalysed by phosphoribosylanthranilate isomerase: TK49_13560.
4) 1-(2-Carboxyphenylamino)-1-deoxy-D-ribulose 5-phosphate <=> Indoleglycerol phosphate. 1-(2-Carboxyphenylamino)-1-deoxy-D-ribulose 5-phosphate <=> Indoleglycerol phosphate + CO2 + H2O (R03508, EC 4.1.1.48). Catalysed by indole-3-glycerol phosphate synthase: trpC (TK49_00070).
5) Indoleglycerol phosphate <=> L-Tryptophan. L-Serine + Indoleglycerol phosphate <=> L-Tryptophan + D-Glyceraldehyde 3-phosphate + H2O (R02722, EC 4.2.1.20). Catalysed by tryptophan synthase alpha chain: TK49_13545; tryptophan synthase beta chain: TK49_13555.

Phenylalanine biosynthesis, chorismate => phenylpyruvate => phenylalanine (module M00024, complete in this genome):
1) Chorismate <=> Prephenate (R01715, EC 5.4.99.5). Catalysed by chorismate mutase: TK49_18565; chorismate mutase / prephenate dehydratase: TK49_08790.
2) Prephenate => Phenylpyruvate. Prephenate <=> Phenylpyruvate + H2O + CO2 (R01373, EC 4.2.1.51, 4.2.1.91). Catalysed by cyclohexadienyl dehydratase: TK49_15775; chorismate mutase / prephenate dehydratase: TK49_08790.
3) Phenylpyruvate <=> L-Phenylalanine. L-Phenylalanine + 2-Oxoglutarate <=> Phenylpyruvate + L-Glutamate (R00694, EC 2.6.1.57, 2.6.1.9). Catalysed by histidinol-phosphate aminotransferase: TK49_00390; aromatic-amino-acid transaminase: TK49_09280, TK49_16945.

Tyrosine biosynthesis, chorismate => HPP => tyrosine (module M00025, complete in this genome):
1) Chorismate <=> Prephenate. Reaction R01715 (TK49_18565, TK49_08790), as in step 1 of module M00024.
2) Prephenate <=> 3-(4-Hydroxyphenyl)pyruvate. Prephenate + NAD+ <=> 3-(4-Hydroxyphenyl)pyruvate + CO2 + NADH + H+ (R01728, EC 1.3.1.12). Catalysed by prephenate dehydrogenase: TK49_08795.
3) 3-(4-Hydroxyphenyl)pyruvate <=> L-Tyrosine. L-Tyrosine + 2-Oxoglutarate <=> 3-(4-Hydroxyphenyl)pyruvate + L-Glutamate (R00734, EC 2.6.1.57, 2.6.1.9). Catalysed by histidinol-phosphate aminotransferase: TK49_00390; aromatic-amino-acid transaminase: TK49_09280, TK49_16945.

Further reactions:
Prephenate => L-Arogenate. Oxaloacetate + L-Arogenate <=> L-Aspartate + Prephenate (R01731, EC 2.6.1.57). Catalysed by aromatic-amino-acid transaminase: TK49_09280, TK49_16945.
L-Arogenate => L-Phenylalanine. L-Arogenate <=> L-Phenylalanine + H2O + CO2 (R00691, EC 4.2.1.51, 4.2.1.91). Catalysed by cyclohexadienyl dehydratase: TK49_15775; chorismate mutase / prephenate dehydratase: TK49_08790.
Indoleglycerol phosphate <=> Indole. Indoleglycerol phosphate <=> Indole + D-Glyceraldehyde 3-phosphate (R02340, EC 4.2.1.20). Catalysed by tryptophan synthase alpha chain: TK49_13545; tryptophan synthase beta chain: TK49_13555.
Indole => L-Tryptophan. L-Serine + Indole <=> L-Tryptophan + H2O (R00674, EC 4.2.1.20). Catalysed by tryptophan synthase alpha chain: TK49_13545; tryptophan synthase beta chain: TK49_13555.
L-Phenylalanine => L-Tyrosine. Tetrahydrobiopterin + L-Phenylalanine + Oxygen <=> Dihydrobiopterin + L-Tyrosine + H2O (R01795, EC 1.14.16.1). Catalysed by phenylalanine-4-hydroxylase: TK49_02585.

Modules complete in this genome:
Shikimate pathway, phosphoenolpyruvate + erythrose-4P => chorismate (M00022)
Tryptophan biosynthesis, chorismate => tryptophan (M00023)
Phenylalanine biosynthesis, chorismate => phenylpyruvate => phenylalanine (M00024)
Tyrosine biosynthesis, chorismate => HPP => tyrosine (M00025)
